Plant polysaccharide degradation in Blautia luti ERR1022337
Subsystem of AGORA2 Blautia luti ERR1022337, a genome-scale metabolic model of Blautia luti ERR1022337, version 2.01. It holds 6 reactions and 8 genes.

1. arabinotriose arabinosidase (ARABASE3e), EC 3.2.1.55
   Arabinotriose + 2 Water -> 3 L-arabinose  (extracellular space)
   Genes: ERR1022337.contigs.RAST.CDS.20

2. a-galactosidase (stachyose) (STYSGH), EC 3.2.1.22
   Water + Stachyose <-> D-Galactose + Raffinose  (cytosol)
   Genes: ERR1022337.contigs.RAST.CDS.2832 or ERR1022337.contigs.RAST.CDS.2567 or ERR1022337.contigs.RAST.CDS.1395 or ERR1022337.contigs.RAST.CDS.2830

3. Raffinose galactohydrolase (RAFGH), EC 3.2.1.22
   Water + Raffinose -> D-Galactose + Sucrose  (cytosol)
   Genes: ERR1022337.contigs.RAST.CDS.2567 or ERR1022337.contigs.RAST.CDS.2832 or ERR1022337.contigs.RAST.CDS.1395 or ERR1022337.contigs.RAST.CDS.2830

4. sucrose hydrolyzing enzyme (SUCR), EC 3.2.1.26
   Water + Sucrose -> D-Fructose + D-glucose  (cytosol)
   Genes: ERR1022337.contigs.RAST.CDS.2909 or ERR1022337.contigs.RAST.CDS.1842

5. raffinose hydrolyzing enzyme (RAFH), EC 3.2.1.26
   Water + Raffinose -> D-Fructose + Melibiose  (cytosol)
   Genes: ERR1022337.contigs.RAST.CDS.192

6. a-galactosidase (melibiose) (GALS3), EC 3.2.1.22
   Water + Melibiose -> D-Galactose + D-glucose  (cytosol)
   Genes: ERR1022337.contigs.RAST.CDS.2830 or ERR1022337.contigs.RAST.CDS.1395 or ERR1022337.contigs.RAST.CDS.2832 or ERR1022337.contigs.RAST.CDS.2567

Genes: ERR1022337.contigs.RAST.CDS.20, ERR1022337.contigs.RAST.CDS.2830, ERR1022337.contigs.RAST.CDS.1395, ERR1022337.contigs.RAST.CDS.2832, ERR1022337.contigs.RAST.CDS.2567, ERR1022337.contigs.RAST.CDS.192, ERR1022337.contigs.RAST.CDS.2909, ERR1022337.contigs.RAST.CDS.1842